Organism: Anacardium occidentale
Source: CashewCyc enzyme list, placed on PMN pathways by enzyme name (computationally predicted pathway/genome database)

Steps:
1. L-tyrosine + 2-oxoglutarate <=> 3-(4-hydroxyphenyl)pyruvate + L-glutamate (EC 2.6.1.1, 2.6.1.57, 2.6.1.5, 2.6.1.27)
   enzyme: tyrosine aminotransferase, encoded by Anaoc.0014s0603, Anaoc.0014s0604, Anaoc.0014s0606, Anaoc.0014s0602, Anaoc.0014s0601, Anaoc.0007s0759, Anaoc.0003s0833, Anaoc.0003s0834, Anaoc.0001s2181, Anaoc.0002s0377, Anaoc.0018s0348, Anaoc.1296s0003

Genes (12): Anaoc.0014s0603, Anaoc.0014s0604, Anaoc.0014s0606, Anaoc.0014s0602, Anaoc.0014s0601, Anaoc.0007s0759, Anaoc.0003s0833, Anaoc.0003s0834, Anaoc.0001s2181, Anaoc.0002s0377, Anaoc.0018s0348, Anaoc.1296s0003

The pathway described above is: 4-hydroxyphenylpyruvate biosynthesis

Identifier: PWY-5886
Synonyms: 4-hydroxyphenylpyruvic acid biosynthesis
Pathway class: Aromatic Compound Biosynthesis
Part of: superpathway of plastoquinol biosynthesis
Evidence in the reference record: computational

Summary (from the reference record of this pathway):
The conversion of L-tyrosine to 3-(4-hydroxyphenyl)pyruvate by an aminotransferase is a common reaction, found in most organisms. In some organisms it is part of degradative pathways (as in L-tyrosine degradation I) while in others it is part of biosynthetic pathways (as in plastoquinol-9 biosynthesis I). 3-(4-hydroxyphenyl)pyruvate is an central precursor, which is used for the synthesis of primary metabolites such as plastoquinone-9 and vitamin E, both important quinones found in all oxygenic photosynthetic organisms, as well as secondary metabolites, such as rosmarinate.
